Reactions with no subsystem in Corynebacterium deserti GIMN1 010
Subsystem of EMBL GEMs Corynebacterium deserti GIMN1 010, a genome-scale metabolic model of Corynebacterium deserti GIMN1 010. It holds 9 reactions and 7 genes.

- Arsenate + Reduced thioredoxin => Arsenite + H2O + Oxidized thioredoxin in the cytosol. Arsenate reductase (thioredoxin) (EC 1.20.4.4), encoded by WP_053543808.1.
- H+ + NADH + 2 NADP+ + Ferredoxin (reduced form 4:2) => NAD+ + 2 NADPH + Ferredoxin (oxidized form 4:2) in the cytosol. Ferredoxin : nadp reductase, encoded by WP_082353505.1.
- Oxidized glutathione + 2 H2O <=> 2 Reduced glutathione + Hydrogen peroxide in the extracellular space. Glutathione peroxidase, encoded by WP_053545618.1.
- (S)-2-Acetolactate + H+ + NADPH => (R)-2,3-Dihydroxy-3-methylbutanoate + NADP+ in the cytosol. Acetohydroxy acid isomeroreductase (EC 1.1.1.86), encoded by WP_053544709.1.
- Nicotinate D-ribonucleotide + Diphosphate <=> H+ + Nicotinate + 5-Phospho-alpha-D-ribose 1-diphosphate in the cytosol. Nicotinate phosphoribosyltransferase, encoded by WP_053545560.1.
- 3-Phospho-D-glycerate <=> D-Glycerate 2-phosphate in the cytosol. Phosphoglycerate mutase (EC 5.4.2.12), encoded by WP_053545444.1.
- D-Glucose 6-phosphate + H2O => D-Glucose + Phosphate in the cytosol. PPGKr (EC 3.1.3.9), encoded by WP_053545085.1.
- 2 Reduced glutathione + S-Sulfo-L-cysteine <=> L-Cysteine + Oxidized glutathione + H+ + Sulfite in the cytosol. SCYSSL, no gene assigned.
- 0.000215957 10-Formyltetrahydrofolate + 0.497466 L-Alanine + 0.000215957 S-Adenosyl-L-methionine + 0.286451 L-Arginine + 0.233442 L-Asparagine + 0.233442 L-Aspartate + 52.4155 ATP + 0.00504062 Calcium + 0.00504062 Chloride + 0.000557809 CoA + 9.68419e-05 Co2+ + 0.129292 CTP + 0.000686609 Cu2+ + 0.0886878 L-Cysteine + 0.0253397 DATP + 0.0261638 DCTP + 0.0261638 DGTP + 0.0253397 DTTP + 0.000215957 FAD + 0.00650293 Fe2+ + 0.00756142 Fe3+ + 0.254849 L-Glutamine + 0.254849 L-Glutamate + 0.59329 Glycine + 0.208303 GTP + 47.0666 H2O + 0.0917461 L-Histidine + 0.281354 L-Isoleucine + 0.189029 Potassium + 0.436303 L-Leucine + 0.332324 L-Lysine + 0.148832 L-Methionine + 0.00840103 Magnesium + 0.000215957 5,10-Methylenetetrahydrofolate + 0.000669178 Mn2+ + 9.68419e-05 Menaquinol 8 + 0.00177318 NAD+ + 0.000432883 NADP+ + 0.179414 L-Phenylalanine + 0.214074 L-Proline + 0.000215957 Pyridoxal 5'-phosphate + 0.000215957 Riboflavin + 0.208977 L-Serine + 0.004201 Sulfate + 0.000215957 5,6,7,8-Tetrahydrofolate + 0.000215957 Thiamine diphosphate + 0.245675 L-Threonine + 0.0550478 L-Tryptophan + 0.133541 L-Tyrosine + 0.0968419 Undecaprenyl-diphospho-N-acetylmuramoyl-(N-acetylglucosamine)-L-ala-D-glu-meso-2,6-diaminopimeloyl-D-ala-D-ala + 0.139553 UTP + 0.409798 L-Valine + 0.000330231 Zinc => 52.2462 ADP + 52.2462 H+ + 52.242 Phosphate + 0.749462 Diphosphate in the cytosol. Biomass reaction, no gene assigned.